L-methionine biosynthesis via de novo pathway in Aspergillus versicolor CBS 583.65

Class: Amino-acid biosynthesis. Proteins placed by automatic annotation (unreviewed entries).

Sub-pathway: L-homoserine from L-aspartate
Step 3 of 3: homoserine dehydrogenase (EC 1.1.1.3). Genes: ASPVEDRAFT_129152 (A0A1L9PFC0), ASPVEDRAFT_57097 (A0A1L9Q277)
  L-homoserine + NADP(+) = L-aspartate 4-semialdehyde + NADPH + H(+) [RHEA:15761]

Not placed at a step:
Other members. Genes: ASPVEDRAFT_30168 (A0A1L9PQF0)
